A KEGG organism pathway
Organism: Xylophilus sp. GOD-11R (Prokaryotes > Bacteria > Betaproteobacteria > Xylophilus)
Derived from the reference map by orthology, which does not show that the pathway is active here.

## Reaction sequence 1
1) D-Fructose 6-phosphate <=> D-Mannose 6-phosphate. D-Mannose 6-phosphate <=> D-Fructose 6-phosphate (R00772, EC 5.3.1.8). Catalysed by mannose-1-phosphate guanylyltransferase / mannose-6-phosphate isomerase: R9X41_05320, R9X41_15220.
2) D-Mannose 6-phosphate <=> D-Mannose 1-phosphate (R01818, EC 5.4.2.8). Catalysed by phosphomannomutase: R9X41_07540.
3) D-Mannose 1-phosphate => GDP-mannose. GTP + D-Mannose 1-phosphate <=> Diphosphate + GDP-mannose (R00885, EC 2.7.7.13). Catalysed by mannose-1-phosphate guanylyltransferase / mannose-6-phosphate isomerase: R9X41_05320, R9X41_15220.

## Reaction sequence 2
1) GDP-mannose => GDP-4-dehydro-6-deoxy-D-mannose. GDP-mannose <=> GDP-4-dehydro-6-deoxy-D-mannose + H2O (R00888, EC 4.2.1.47). Catalysed by GDPmannose 4,6-dehydratase: gmd (R9X41_15185).
2) GDP-4-dehydro-6-deoxy-D-mannose => GDP-L-fucose. GDP-L-fucose + NADP+ <=> GDP-4-dehydro-6-deoxy-D-mannose + NADPH + H+ (R05692, EC 1.1.1.271). Catalysed by GDP-L-fucose synthase: R9X41_15180.

## Further reactions
* D-Fructose 1,6-bisphosphate => D-Fructose 6-phosphate. D-Fructose 1,6-bisphosphate + H2O <=> D-Fructose 6-phosphate + Orthophosphate (R00762, EC 3.1.3.11). Catalysed by fructose-1,6-bisphosphatase I: R9X41_14440.
* D-Fructose 1,6-bisphosphate <=> D-Glyceraldehyde 3-phosphate. D-Fructose 1,6-bisphosphate <=> Glycerone phosphate + D-Glyceraldehyde 3-phosphate (R01068, EC 4.1.2.13). Catalysed by fructose-bisphosphate aldolase, class II: fba (R9X41_22945).
* D-Glyceraldehyde 3-phosphate <=> Glycerone phosphate (R01015, EC 5.3.1.1). Catalysed by triosephosphate isomerase (TIM): tpiA (R9X41_10700).
* D-Fructose 1-phosphate <=> Glycerone phosphate + D-Glyceraldehyde (R02568, EC 4.1.2.13). Catalysed by fructose-bisphosphate aldolase, class II: fba.
* D-Mannose => D-Mannose 6-phosphate. Protein N(pi)-phospho-L-histidine + D-Mannose <=> Protein histidine + D-Mannose 6-phosphate (R02630, EC 2.7.1.191). Catalysed by mannose PTS system EIIA component: R9X41_22005.
* 2-Dehydro-3-deoxy-L-rhamnonate => 2,4-Diketo-3-deoxy-L-fuconate. 2-Dehydro-3-deoxy-L-rhamnonate + NAD+ <=> 2,4-Diketo-3-deoxy-L-fuconate + NADH + H+ (R11339, EC 1.1.1.401). Catalysed by 2-dehydro-3-deoxy-L-rhamnonate dehydrogenase (NAD+): R9X41_06680.
* D-Sorbitol <=> D-Fructose. D-Sorbitol + NAD+ <=> D-Fructose + NADH + H+ (R00875, EC 1.1.1.14). Catalysed by L-iditol 2-dehydrogenase: R9X41_14780.
* L-Fuculose 1-phosphate => (S)-Lactaldehyde + Glycerone phosphate. L-Fuculose 1-phosphate <=> Glycerone phosphate + (S)-Lactaldehyde (R02262, EC 4.1.2.17). Catalysed by L-fuculose-phosphate aldolase: R9X41_09965.
* D-Allose 6-phosphate <=> D-Allulose 6-phosphate (R09030, EC 5.3.1.6). Catalysed by ribose 5-phosphate isomerase B: rpiB (R9X41_01365).
* 2-Dehydro-3-deoxy-L-fuconate => 2,4-Diketo-3-deoxy-L-fuconate. 2-Dehydro-3-deoxy-L-fuconate + NAD+ <=> 2,4-Diketo-3-deoxy-L-fuconate + NADH + H+ (R10690, EC 1.1.1.434). Catalysed by 2-dehydro-3-deoxy-L-fuconate 4-dehydrogenase: R9X41_06690.

## Compounds on the reference map, across all species
D-Fructose 6-phosphate; D-Fructose; GDP-mannose; Glycerone phosphate; D-Glyceraldehyde 3-phosphate; D-Mannose; (S)-Lactate; L-Sorbose; alpha-D-Glucose; D-Mannose 6-phosphate; GDP-L-fucose; D-Fructose 1,6-bisphosphate; Mannitol; (S)-Lactaldehyde; Mannan; L-Rhamnose; D-Glyceraldehyde; D-Mannose 1-phosphate; D-Mannitol 1-phosphate; beta-D-Fructose 2,6-bisphosphate; D-Sorbitol; L-Rhamnulose; GDP-D-mannuronate; L-Fucose; D-Fructose 1-phosphate; Sorbitol 6-phosphate; L-Fuculose 1-phosphate; L-Rhamnulose 1-phosphate; GDP-4-dehydro-6-deoxy-D-mannose; Fructan; D-Allose; L-Fuconate; L-Fuculose; (Alginate)n; L-Rhamnonate; L-Rhamnofuranose; 1,4-beta-D-Mannan; Sorbose 1-phosphate; D-Allose 6-phosphate; GDP-6-deoxy-D-talose; L-Fucose 1-phosphate; L-Rhamnono-1,4-lactone; GDP-6-deoxy-D-mannose; beta-D-Fructose 2-phosphate; 2-Dehydro-3-deoxy-L-fuconate; 2-Dehydro-3-deoxy-L-rhamnonate; (beta-D-Mannuronate)n; Oligouronide with 4-deoxy-alpha-L-erythro-hex-4-enopyranuronosyl group; ADP-mannose; 2-(alpha-D-Mannosyl)-3-phosphoglycerate; 2-O-(alpha-D-Mannosyl)-D-glycerate; L-Fucono-1,5-lactone; D-Allulose 6-phosphate; 2,4-Diketo-3-deoxy-L-fuconate; beta-L-Fucopyranose

This pathway is Fructose and mannose metabolism - Xylophilus sp. GOD-11R.
KEGG pathway xyg00051
Class: Metabolism > Carbohydrate metabolism

## Modules complete in this genome
* GDP-L-Fuc biosynthesis, GDP-Man => GDP-L-Fuc (M01016)
* GDP-Man biosynthesis, Fru-6P => GDP-Man (M01000)

## Related pathways
* Glycolysis / Gluconeogenesis; Galactose metabolism; Ascorbate and aldarate metabolism; Amino sugar and nucleotide sugar metabolism; Pyruvate metabolism
